Organism: Brassica oleracea
Source: MapMan bin assignment (PLAZA 5.0)

Component (6):
BolC4t27986H, BolC3t14731H, BolC4t22861H, BolC3t13697H, BolC9t58311H, BolC8t47422H

Component DPa/b (5):
BolC2t06095H, BolC3t12660H, BolC3t12704H, BolC9t60075H, BolC9t60143H

MapMan bin: Cell cycle organisation > cell cycle control > regulation > MuvB/DREAM regulatory complexes > E2F-DP dimer
Identifier: 13.1.2.1.4
Parent bin: Cell cycle organisation > cell cycle control > regulation > MuvB/DREAM regulatory complexes
Child terms with annotated genes: Cell cycle organisation > cell cycle control > regulation > MuvB/DREAM regulatory complexes > E2F-DP dimer > component E2F (6); Cell cycle organisation > cell cycle control > regulation > MuvB/DREAM regulatory complexes > E2F-DP dimer > component DPa/b (5)
